Pyrimidine biosynthesis in Natronosporangium hydrolyticum DSM 106523

Genome GCF_016925615.1 (Actinomycetota); 9 of 10 orthologous groups present.

- PyrB, Asparta (COG0540; Hte carbamoyltransferase, catalytic subunit): JQS43_RS12300 (WP_239679209.1, 303 aa)
- AllB, Dihydroorotase (COG0044; EC 3.5.2.3): JQS43_RS12055 (WP_239679173.1, 461 aa), JQS43_RS12305 (WP_239679210.1, 425 aa)
  (S)-dihydroorotate + H2O = N-carbamoyl-L-aspartate + H(+)
- PyrD, Dihydroorotate dehydrogenase (COG0167; EC 1.3.5.2): JQS43_RS12330 (WP_239679215.1, 337 aa)
  (S)-dihydroorotate + a quinone = orotate + a quinol
- PyrE, Orotate phosphoribosyltransferase (COG0461; EC 2.4.2.10): JQS43_RS24900 (WP_239676791.1, 177 aa)
  orotidine 5'-phosphate + diphosphate = orotate + 5-phospho-alpha-D-ribose 1-diphosphate
- PyrF, Orotidine-5'-phosphate decarboxylase (COG0284; EC 4.1.1.23): JQS43_RS12345 (WP_239679218.1, 281 aa)
  orotidine 5'-phosphate + H(+) = UMP + CO2
- Adk, Adenylate kinase (COG0563; EC 2.7.4.3): JQS43_RS04080 (WP_239677715.1, 217 aa), JQS43_RS11810 (WP_239679130.1, 218 aa)
  AMP + ATP = 2 ADP
- PyrH, Uridylate kinase (COG0528; EC 2.7.4.22): JQS43_RS18215 (WP_239675601.1, 255 aa)
  UMP + ATP = UDP + ADP
- Ndk, Nucleoside diphosphate kinase (COG0105; EC 2.7.4.6): JQS43_RS07145 (WP_239678268.1, 140 aa), JQS43_RS15095 (WP_239675026.1, 186 aa)
  (1) a ribonucleoside 5'-diphosphate + ATP = a ribonucleoside 5'-triphosphate + ADP. (2) a 2'-deoxyribonucleoside 5'-diphosphate + ATP = a 2'-deoxyribonucleoside 5'-triphosphate + ADP
- PyrG, CTP synthase (UTP-ammonia lyase) (COG0504; EC 6.3.4.2): JQS43_RS12835 (WP_239674628.1, 563 aa)
  UTP + L-glutamine + ATP + H2O = CTP + L-glutamate + ADP + phosphate + 2 H(+)
Not found in this genome: PyrC (COG0418)
